Polypeptide chain elongation in Atopobium deltae

Class: Protein biosynthesis. Proteins placed by automatic annotation (unreviewed entries).

Other members. Genes: efp (HMPREF3192_00773, A0A133XUP8)
